One subsystem of Path2Models BMID000000141089, a genome-scale metabolic model of Pyrobaculum neutrophilum (strain DSM 2338 / JCM 9278 / V24Sta): 22 reactions and 25 genes.
The model assigns no subsystems; reactions are grouped by the KEGG pathway of their KEGG reaction, so a group may be only a fragment of its pathway. Arrows are two-way because the pipeline did not curate directions.

reaction | equation | compartment | EC | gene rule | PMID
L-Cysteine:tRNA(Cys) ligase (AMP-forming) | H(+) + ATP + L-cysteine zwitterion + tRNA(Cys) ⇌ diphosphate(3-) + AMP + L-cysteinyl-tRNA(Cys) | intracellular | 6.1.1.16 | cysS | -
L-glutamate:tRNA(Glu) ligase (AMP-forming) | ATP + L-glutamate + tRNA(Glu) ⇌ diphosphate(3-) + AMP + L-glutamyl-tRNA(Glu) | intracellular | 6.1.1.17, 6.1.1.24 | TNEU_RS08880 | -
Glu-tRNA(Gln):L-glutamine amido-ligase(ADP-forming) | H2O + ATP + L-glutamine zwitterion + L-glutamyl-tRNA(Glu) ⇌ 2 H(+) + ADP + L-glutamate + Gln-tRNA(Gln) + phosphate | intracellular | 6.3.5.7 | gatD or TNEU_RS03125 or gatE | -
Asp-tRNA(Asn):L-glutamine amido-ligase (ADP-forming) | H2O + ATP + L-glutamine zwitterion + L-aspartyl-tRNA(Asn) ⇌ 2 H(+) + ADP + L-glutamate + Asn-tRNA(Asn) + phosphate | intracellular | 6.3.5.6 | TNEU_RS03125 | -
L-Asparagine:tRNA(Asn) ligase (AMP-forming) | H(+) + diphosphate(3-) + AMP + Asn-tRNA(Asn) ⇌ L-asparagine zwitterion + ATP + tRNA(Asn) | intracellular | 6.1.1.22 | TNEU_RS04575 or asnS | -
L-Isoleucine:tRNA(Ile) ligase (AMP-forming) | H(+) + diphosphate(3-) + AMP + L-isoleucyl-tRNA(Ile) ⇌ L-isoleucine zwitterion + ATP + tRNA(Ile) | intracellular | 6.1.1.5 | ileS | -
L-Histidine:tRNA(His) ligase (AMP-forming) | H(+) + diphosphate(3-) + AMP + L-histidyl-tRNA(His) ⇌ L-histidine zwitterion + ATP + tRNA(His) | intracellular | 6.1.1.21 | hisS | -
L-Phenylalanine:tRNA(Ala) ligase (AMP-forming) | H(+) + diphosphate(3-) + AMP + L-phenylalanyl-tRNA(Phe) ⇌ ATP + tRNA(Phe) + L-phenylalanine | intracellular | 6.1.1.20 | pheS or pheT | -
L-Arginine:tRNA(Arg) ligase (AMP-forming) | 2 H(+) + diphosphate(3-) + AMP + Arg-tRNA(Arg) ⇌ ATP + L-argininium(1+) + tRNA(Arg) | intracellular | 6.1.1.19 | TNEU_RS07945 | -
glycine:tRNA(Gly) ligase (AMP-forming) | H(+) + diphosphate(3-) + AMP + glycyl-tRNA(Gly) ⇌ glycine + ATP + tRNA(Gly) | intracellular | 6.1.1.14 | glyS | -
L-Aspartate:tRNA(Asp) ligase (AMP-forming) | ATP + L-aspartate(1-) + tRNA(Asp) ⇌ diphosphate(3-) + AMP + L-aspartyl-tRNA(Asn) | intracellular | 6.1.1.12, 6.1.1.23 | aspS | -
L-Serine:tRNA(Ser) ligase (AMP-forming) | H(+) + diphosphate(3-) + AMP + L-seryl-tRNA(Ser) ⇌ ATP + L-serine + tRNA(Ser) | intracellular | 6.1.1.11 | serS | -
L-serine:tRNASec ligase (AMP-forming) | H(+) + ATP + L-serine + tRNA(Sec) ⇌ diphosphate(3-) + AMP + L-seryl-tRNA(Sec) | intracellular | 6.1.1.11 | serS | -
L-Methionine:tRNAMet ligase (AMP-forming) | H(+) + diphosphate(3-) + AMP + Met-tRNA(Met) ⇌ ATP + L-methionine zwitterion + tRNA(Met) | intracellular | 6.1.1.10 | metG | -
L-Valine:tRNAVal ligase (AMP-forming) | H(+) + diphosphate(3-) + AMP + L-valyl-tRNA(Val) ⇌ L-valine zwitterion + ATP + tRNA(Val) | intracellular | 6.1.1.9 | TNEU_RS07355 | -
L-Alanine:tRNA(Ala) ligase (AMP-forming) | H(+) + diphosphate(3-) + AMP + Ala-tRNA(Ala) ⇌ ATP + L-alanine zwitterion + tRNA(Ala) | intracellular | 6.1.1.7 | alaS | -
L-Lysine:tRNALys ligase (AMP-forming) | H(+) + ATP + L-lysinium(1+) + MNXM95609 ⇌ diphosphate(3-) + AMP + L-lysyl-tRNA(Lys) | intracellular | 6.1.1.6 | TNEU_RS03865 | -
L-Leucine:tRNA(Leu) ligase (AMP-forming) | H(+) + diphosphate(3-) + AMP + Leu-tRNA(Leu) ⇌ L-leucine zwitterion + ATP + tRNA(Leu) | intracellular | 6.1.1.4 | leuS | -
L-Threonine:tRNA(Thr) ligase (AMP-forming) | H(+) + diphosphate(3-) + AMP + L-threonyl-tRNA(Thr) ⇌ L-threonine zwitterion + ATP + tRNA(Thr) | intracellular | 6.1.1.3 | TNEU_RS03665 | -
L-Tryptophan -tRNA(Trp) ligase (AMP-forming) | H(+) + diphosphate(3-) + AMP + L-tryptophyl-tRNA(Trp) ⇌ ATP + tRNA(Trp) + L-tryptophan zwitterion | intracellular | 6.1.1.2 | TNEU_RS08415 | -
L-Tyrosine:tRNA(Tyr) ligase (AMP-forming) | H(+) + diphosphate(3-) + AMP + L-tyrosyl-tRNA(Tyr) ⇌ ATP + L-tyrosine zwitterion + tRNA(Tyr) | intracellular | 6.1.1.1 | TNEU_RS03965 or TNEU_RS09770 | -
L-proline:tRNA(Pro) ligase (AMP-forming) | H(+) + diphosphate(3-) + AMP + L-prolyl-tRNA(Pro) ⇌ L-proline + ATP + tRNA(Pro) | intracellular | 6.1.1.15 | proS | -

Genes: TNEU_RS08880, ileS, TNEU_RS04575, asnS, hisS, pheS, pheT, TNEU_RS07945, cysS, glyS, aspS, serS, metG, TNEU_RS07355, alaS, TNEU_RS03865, leuS, TNEU_RS03665, TNEU_RS08415, TNEU_RS03965, TNEU_RS09770, proS, gatD, TNEU_RS03125, gatE

Subsystem: Aminoacyl-tRNA biosynthesis